Organism: Petunia axillaris
Source: MapMan bin assignment (PLAZA 5.0)

Genes assigned to this bin (1):
- Peaxi162Scf00716g00022

MapMan bin: Coenzyme metabolism > molybdenum cofactor biosynthesis > precursor Z biosynthesis > accessory protein (CNX3)
Identifier: 7.1.1.2
Parent bin: Coenzyme metabolism > molybdenum cofactor biosynthesis > precursor Z biosynthesis
